Organism: Eragrostis curvula
Source: MapMan bin assignment (PLAZA 5.0)

NADH:cytochrome-b5 reductase (1):
EJB05_36120

Cytochrome shuttle hemoprotein (7):
EJB05_23699, EJB05_34451, EJB05_02841, EJB05_20546, EJB05_18990, EJB05_19007, EJB05_54948

MapMan bin: Lipid metabolism > fatty acid biosynthesis > fatty acid desaturation > electron supply
Identifier: 5.1.7.1
Parent bin: Lipid metabolism > fatty acid biosynthesis > fatty acid desaturation
Child terms with annotated genes: Lipid metabolism > fatty acid biosynthesis > fatty acid desaturation > electron supply > NADH:cytochrome-b5 reductase (CBR1) (1); Lipid metabolism > fatty acid biosynthesis > fatty acid desaturation > electron supply > cytochrome electron shuttle hemoprotein (Cyt-b5) (7)
